Pathway: Protein export - Pseudomonas taetrolens
KEGG pathway ptae03060
Organism: Pseudomonas taetrolens (Prokaryotes > Bacteria > other Gammaproteobacteria > Pseudomonas)
Genes are placed on KEGG's reference pathway by orthology. The organism may not use every step.
Class: Genetic Information Processing > Folding, sorting and degradation

[Genes]
secY (NCTC10697_00541): preprotein translocase subunit SecY [K03076]
secE (NCTC10697_00506): preprotein translocase subunit SecE [K03073]
secG (NCTC10697_03802): preprotein translocase subunit SecG [K03075]
secD (NCTC10697_00908): preprotein translocase subunit SecD [K03072]
secF (NCTC10697_00909): protein-export membrane protein SecF [K03074]
yajC (NCTC10697_00907): Sec protein secretion system subunit YajC [K03210]
yidC_oxaA (NCTC10697_04488): inner-membrane protein insertion factor YidC/OxaA [K03217]
secA (NCTC10697_03226): preprotein translocase subunit SecA [K03070; EC 7.4.2.8]
secB (NCTC10697_04264): preprotein translocase subunit SecB [K03071]
ffh (NCTC10697_03522): signal recognition particle protein [K03106; EC 3.6.5.4]
ftsY (NCTC10697_00279): signal recognition particle receptor [K03110]
tatA (NCTC10697_04214): twin-arginine translocation system, TatA protein [K03116]
tatB (NCTC10697_04215): Sec-independent protein translocase protein TatB [K03117]
tatC (NCTC10697_04216): Sec-independent periplasmic protein translocase [K03118]
lepB (NCTC10697_03541): Signal peptidase I [K03100; EC 3.4.21.89]
lspA (NCTC10697_00753): Signal peptidase II [K03101; EC 3.4.23.36]
